D-erythroascorbate biosynthesis in Trichoderma harzianum CBS 226.95

Class: Cofactor biosynthesis. Proteins placed by automatic annotation (unreviewed entries).

Sub-pathway: dehydro-D-arabinono-1,4-lactone from D-arabinose
Step 2 of 2: D-arabinono-1,4-lactone oxidase (EC 1.1.3.37). Genes: M431DRAFT_512426 (A0A2T3ZZH8)
  D-arabinono-1,4-lactone + O2 = dehydro-D-arabinono-1,4-lactone + H2O2 + H(+) [RHEA:23756]

Not placed at a step:
Other members. Genes: M431DRAFT_95636 (A0A2T4A018), M431DRAFT_511105 (A0A2T4A4G1)
